# Fluorobenzoate degradation - Paraburkholderia phenoliruptrix
KEGG pathway bpx00364
Organism: Paraburkholderia phenoliruptrix (Prokaryotes > Bacteria > Betaproteobacteria > Paraburkholderia)
Genes are placed on KEGG's reference pathway by orthology. The organism may not use every step.
Class: Metabolism > Xenobiotics biodegradation and metabolism

Reactions:
- 2-Bromomaleylacetate => 2-Maleylacetate. 2-Bromomaleylacetate + NADH + H+ <=> 2-Maleylacetate + NAD+ + Bromide (R07781, EC 1.3.1.32). Catalysed by maleylacetate reductase: BUPH_02468, BUPH_06040.
- Bromoxynil => 3,5-Dibromo-4-hydroxybenzamide. Bromoxynil + H2O <=> 3,5-Dibromo-4-hydroxybenzamide (R07780, EC 4.2.1.84). Catalysed by nitrile hydratase subunit alpha: BUPH_01711; nitrile hydratase subunit beta: BUPH_08137.
- 2-Fluorobenzoate => 2-Fluorocyclohexadiene-cis,cis-1,2-diol-1-carboxylate. 2-Fluorobenzoate + NADH + H+ + Oxygen <=> 2-Fluorocyclohexadiene-cis,cis-1,2-diol-1-carboxylate + NAD+ (R08100, EC 1.14.12.10). Catalysed by benzoate/toluate 1,2-dioxygenase subunit alpha: BUPH_01848; benzoate/toluate 1,2-dioxygenase subunit beta: BUPH_01849; benzoate/toluate 1,2-dioxygenase reductase component: BUPH_01850.
- 2-Fluorobenzoate => 6-Fluorocyclohexadiene-cis,cis-1,2-diol-1-carboxylate. 2-Fluorobenzoate + NADH + H+ + Oxygen <=> 6-Fluorocyclohexadiene-cis,cis-1,2-diol-1-carboxylate + NAD+ (R08101, EC 1.14.12.10). Catalysed by benzoate/toluate 1,2-dioxygenase subunit alpha: BUPH_01848; benzoate/toluate 1,2-dioxygenase subunit beta: BUPH_01849; benzoate/toluate 1,2-dioxygenase reductase component: BUPH_01850.
- 3-Fluorocatechol => 2-Fluoro-cis,cis-muconate. 3-Fluorocatechol + Oxygen <=> 2-Fluoro-cis,cis-muconate (R08114, EC 1.13.11.1). Catalysed by catechol 1,2-dioxygenase: BUPH_01847, BUPH_04515.
- 5-Fluoromuconolactone => 2-Maleylacetate. 5-Fluoromuconolactone + H2O <=> 2-Maleylacetate + Hydrofluoric acid (R08120, EC 3.1.1.45). Catalysed by carboxymethylenebutenolidase: BUPH_01514, BUPH_04024, BUPH_01245.
- 4-Fluorocatechol => 3-Fluoro-cis,cis-muconate. 4-Fluorocatechol + Oxygen <=> 3-Fluoro-cis,cis-muconate (R08115, EC 1.13.11.1). Catalysed by catechol 1,2-dioxygenase: BUPH_01847, BUPH_04515.
- 3-Fluoro-cis,cis-muconate <=> 4-Fluoromuconolactone (R08116, EC 5.5.1.1). Catalysed by muconate cycloisomerase: BUPH_01845.
- 4-Fluoromuconolactone => 2-Maleylacetate. 4-Fluoromuconolactone + H2O <=> 2-Maleylacetate + Hydrofluoric acid (R08121, EC 3.1.1.45). Catalysed by carboxymethylenebutenolidase: BUPH_01514, BUPH_04024, BUPH_01245.
- 3-Fluorobenzoate => 3-Fluorocyclohexadiene-cis,cis-1,2-diol-1-carboxylate. 3-Fluorobenzoate + NADH + Oxygen + H+ <=> 3-Fluorocyclohexadiene-cis,cis-1,2-diol-1-carboxylate + NAD+ (R08108, EC 1.14.12.10). Catalysed by benzoate/toluate 1,2-dioxygenase subunit alpha: BUPH_01848; benzoate/toluate 1,2-dioxygenase subunit beta: BUPH_01849; benzoate/toluate 1,2-dioxygenase reductase component: BUPH_01850.
- 3-Fluorocyclohexadiene-cis,cis-1,2-diol-1-carboxylate => 3-Fluorocatechol. 3-Fluorocyclohexadiene-cis,cis-1,2-diol-1-carboxylate + NAD+ <=> 3-Fluorocatechol + NADH + CO2 + H+ (R08111, EC 1.3.1.25). Catalysed by dihydroxycyclohexadiene carboxylate dehydrogenase: BUPH_01851.
- 3-Fluorobenzoate => 5-Fluorocyclohexadiene-cis,cis-1,2-diol-1-carboxylate. 3-Fluorobenzoate + NADH + H+ + Oxygen <=> 5-Fluorocyclohexadiene-cis,cis-1,2-diol-1-carboxylate + NAD+ (R08109, EC 1.14.12.10). Catalysed by benzoate/toluate 1,2-dioxygenase subunit alpha: BUPH_01848; benzoate/toluate 1,2-dioxygenase subunit beta: BUPH_01849; benzoate/toluate 1,2-dioxygenase reductase component: BUPH_01850.
- 5-Fluorocyclohexadiene-cis,cis-1,2-diol-1-carboxylate => 4-Fluorocatechol. 5-Fluorocyclohexadiene-cis,cis-1,2-diol-1-carboxylate + NAD+ <=> 4-Fluorocatechol + NADH + CO2 + H+ (R08112, EC 1.3.1.25). Catalysed by dihydroxycyclohexadiene carboxylate dehydrogenase: BUPH_01851.
- 4-Fluorobenzoate => 4-Fluorocyclohexadiene-cis,cis-1,2-diol-1-carboxylate. 4-Fluorobenzoate + NADH + H+ + Oxygen <=> 4-Fluorocyclohexadiene-cis,cis-1,2-diol-1-carboxylate + NAD+ (R08110, EC 1.14.12.10). Catalysed by benzoate/toluate 1,2-dioxygenase subunit alpha: BUPH_01848; benzoate/toluate 1,2-dioxygenase subunit beta: BUPH_01849; benzoate/toluate 1,2-dioxygenase reductase component: BUPH_01850.
- 4-Fluorocyclohexadiene-cis,cis-1,2-diol-1-carboxylate => 4-Fluorocatechol. 4-Fluorocyclohexadiene-cis,cis-1,2-diol-1-carboxylate + NAD+ <=> 4-Fluorocatechol + NADH + CO2 + H+ (R08113, EC 1.3.1.25). Catalysed by dihydroxycyclohexadiene carboxylate dehydrogenase: BUPH_01851.
